Peptidoglycan biosynthesis in Streptomyces albireticuli

Class: Cell wall biogenesis. Proteins placed by automatic annotation (unreviewed entries).

Member: D-alanine--D-alanine ligase (EC 6.3.2.4). Genes: ddl (CK936_13115, A0A2A2DAH2), ddl (CK936_11830, A0A2A2DBI7)
  2 D-alanine + ATP = D-alanyl-D-alanine + ADP + phosphate + H(+) [RHEA:11224]
Member: UDP-N-acetylmuramate dehydrogenase (EC 1.3.1.98). Genes: murB (CK936_27425, A0A2A2D2Q5)
  UDP-N-acetyl-alpha-D-muramate + NADP(+) = UDP-N-acetyl-3-O-(1-carboxyvinyl)-alpha-D-glucosamine + NADPH + H(+) [RHEA:12248]
Member: UDP-N-acetylmuramoyl-L-alanine--D-glutamate ligase (EC 6.3.2.9). Genes: murD (CK936_34870, A0A2A2CZ54)
  UDP-N-acetyl-alpha-D-muramoyl-L-alanine + D-glutamate + ATP = UDP-N-acetyl-alpha-D-muramoyl-L-alanyl-D-glutamate + ADP + phosphate + H(+) [RHEA:16429]
Member: UDP-N-acetylglucosamine 1-carboxyvinyltransferase (EC 2.5.1.7). Genes: murA (CK936_22150, A0A2A2D5M0)
  phosphoenolpyruvate + UDP-N-acetyl-alpha-D-glucosamine = UDP-N-acetyl-3-O-(1-carboxyvinyl)-alpha-D-glucosamine + phosphate [RHEA:18681]
Member: UDP-N-acetylmuramate--L-alanine ligase (EC 6.3.2.8). Genes: murC (CK936_36135, A0A2A2CVH0)
  UDP-N-acetyl-alpha-D-muramate + L-alanine + ATP = UDP-N-acetyl-alpha-D-muramoyl-L-alanine + ADP + phosphate + H(+) [RHEA:23372]
Member: UDP-N-acetylmuramoyl-L-alanyl-D-glutamate--2,6-diaminopimelate ligase (EC 6.3.2.13). Genes: murE (CK936_34885, A0A2A2CZD9)
  UDP-N-acetyl-alpha-D-muramoyl-L-alanyl-D-glutamate + meso-2,6-diaminopimelate + ATP = UDP-N-acetyl-alpha-D-muramoyl-L-alanyl-gamma-D-glutamyl-meso-2,6-diaminopimelate + ADP + phosphate + H(+) [RHEA:23676]
Member: UDP-N-acetylmuramoyl-tripeptide--D-alanyl-D-alanine ligase (EC 6.3.2.10). Genes: murF (CK936_34880, A0A2A2CYU5), murF (CK936_11820, A0A2A2D8E1)
  D-alanyl-D-alanine + UDP-N-acetyl-alpha-D-muramoyl-L-alanyl-gamma-D-glutamyl-meso-2,6-diaminopimelate + ATP = UDP-N-acetyl-alpha-D-muramoyl-L-alanyl-gamma-D-glutamyl-meso-2,6-diaminopimeloyl-D-alanyl-D-alanine + ADP + phosphate + H(+) [RHEA:28374]
Member: phospho-N-acetylmuramoyl-pentapeptide-transferase (EC 2.7.8.13). Genes: mraY (CK936_34875, A0A2A2CZC4)
  UDP-N-acetyl-alpha-D-muramoyl-L-alanyl-gamma-D-glutamyl-meso-2,6-diaminopimeloyl-D-alanyl-D-alanine + di-trans,octa-cis-undecaprenyl phosphate = di-trans,octa-cis-undecaprenyl diphospho-N-acetyl-alpha-D-muramoyl-L-alanyl-D-glutamyl-meso-2,6-diaminopimeloyl-D-alanyl-D-alanine + UMP [RHEA:28386]
Member: undecaprenyldiphospho-muramoylpentapeptide beta-N-acetylglucosaminyltransferase (EC 2.4.1.227). Genes: murG (CK936_23785, A0A2A2D210), murG (CK936_08660, A0A2A2DCX3)
  di-trans,octa-cis-undecaprenyl diphospho-N-acetyl-alpha-D-muramoyl-L-alanyl-D-glutamyl-meso-2,6-diaminopimeloyl-D-alanyl-D-alanine + UDP-N-acetyl-alpha-D-glucosamine = di-trans,octa-cis-undecaprenyl diphospho-[N-acetyl-alpha-D-glucosaminyl-(1->4)]-N-acetyl-alpha-D-muramoyl-L-alanyl-D-glutamyl-meso-2,6-diaminopimeloyl-D-alanyl-D-alanine + UDP + H(+) [RHEA:31227]
Member: lipid II isoglutaminyl synthase (glutamine-hydrolyzing) (EC 6.3.5.13); glutaminase (EC 3.5.1.2). Genes: gatD (CK936_03385, A0A2A2DCS9)
  beta-D-GlcNAc-(1->4)-Mur2Ac(oyl-L-Ala-gamma-D-Glu-L-Lys-D-Ala-D-Ala)-di-trans,octa-cis-undecaprenyl diphosphate + L-glutamine + ATP + H2O = beta-D-GlcNAc-(1->4)-Mur2Ac(oyl-L-Ala-D-isoglutaminyl-L-Lys-D-Ala-D-Ala)-di-trans,octa-cis-undecaprenyl diphosphate + L-glutamate + ADP + phosphate + H(+) [RHEA:57928]
  L-glutamine + H2O = L-glutamate + NH4(+) [RHEA:15889]
Member: lipid II isoglutaminyl synthase (glutamine-hydrolyzing) (EC 6.3.5.13). Genes: murT (CK936_03390, A0A1Z2LB25)
  beta-D-GlcNAc-(1->4)-Mur2Ac(oyl-L-Ala-gamma-D-Glu-L-Lys-D-Ala-D-Ala)-di-trans,octa-cis-undecaprenyl diphosphate + L-glutamine + ATP + H2O = beta-D-GlcNAc-(1->4)-Mur2Ac(oyl-L-Ala-D-isoglutaminyl-L-Lys-D-Ala-D-Ala)-di-trans,octa-cis-undecaprenyl diphosphate + L-glutamate + ADP + phosphate + H(+) [RHEA:57928]
  beta-D-GlcNAc-(1->4)-Mur2Ac(oyl-L-Ala-gamma-D-Glu-L-Lys-D-Ala-D-Ala)-di-trans,octa-cis-undecaprenyl diphosphate + ATP = beta-D-GlcNAc-(1->4)-Mur2Ac(oyl-L-Ala-gamma-D-O-P-Glu-L-Lys-D-Ala-D-Ala)-di-trans,octa-cis-undecaprenyl diphosphate + ADP [RHEA:59488]
  beta-D-GlcNAc-(1->4)-Mur2Ac(oyl-L-Ala-gamma-D-O-P-Glu-L-Lys-D-Ala-D-Ala)-di-trans,octa-cis-undecaprenyl diphosphate + NH4(+) = beta-D-GlcNAc-(1->4)-Mur2Ac(oyl-L-Ala-D-isoglutaminyl-L-Lys-D-Ala-D-Ala)-di-trans,octa-cis-undecaprenyl diphosphate + phosphate + H(+) [RHEA:57932]
Other members. Genes: CK936_35585 (A0A2A2CVR9), CK936_26940 (A0A2A2D0B1), CK936_21300 (A0A2A2D3A3), CK936_24830 (A0A2A2D4P8), CK936_17375 (A0A2A2D861), CK936_09395 (A0A2A2D9J1), CK936_04035 (A0A2A2DFD5)
